D-Amino acid metabolism - Marinitoga aeolica
KEGG pathway maeo00470
Organism: Marinitoga aeolica (Prokaryotes > Bacteria > Thermotogota > Marinitoga)
Derived from the reference map by orthology, which does not show that the pathway is active here.
Only part of this genome's gene assignments is listed here.
Class: Metabolism > Metabolism of other amino acids

## Reactions
- L-Alanine <=> D-Alanine (R00401, EC 5.1.1.1). Catalysed by alanine racemase: alr (JRV97_06770).
- D-Glutamine => D-Glutamate. D-Glutamine + H2O <=> D-Glutamate + Ammonia (R01579, EC 3.5.1.2). Catalysed by phosphoribosylformylglycinamidine synthase subunit PurQ / glutaminase: purQ (JRV97_10090).
- D-Glutamate => UDP-N-acetylmuramoyl-L-alanyl-D-glutamate. ATP + UDP-N-acetylmuramoyl-L-alanine + D-Glutamate <=> ADP + Orthophosphate + UDP-N-acetylmuramoyl-L-alanyl-D-glutamate (R02783, EC 6.3.2.9). Catalysed by UDP-N-acetylmuramoylalanine--D-glutamate ligase: murD (JRV97_06245).
- L-Glutamate <=> D-Glutamate (R00260, EC 5.1.1.3). Catalysed by glutamate racemase: murI (JRV97_07480).
- meso-2,6-Diaminoheptanedioate => L-Lysine. meso-2,6-Diaminoheptanedioate <=> L-Lysine + CO2 (R00451, EC 4.1.1.20). Catalysed by diaminopimelate decarboxylase: JRV97_11000.
